A KEGG organism pathway
Organism: Phragmites australis (common reed) (Eukaryotes > Plants > Monocots > Grass family)
Projected from a reference pathway through KEGG orthologs, so not all of it need apply to this organism.

Interactions and regulation (reference wiring, genes placed by orthology):
* 133887937 [PABPC] group (133887937 [PABPC], 133889151 [PABPC], 133896787 [PABPC], 133897837 [PABPC], 133901345 [PABPC], 133901699 [PABPC], 133914768 [PABPC], 133924539 [PABPC]) activates 133884195 [CNOT7_8] group (133884195 [CNOT7_8], 133886503 [CNOT7_8], 133888125 [CNOT7_8], 133891271 [CNOT7_8], 133892265 [CNOT7_8], 133895194 [CNOT7_8], 133895195 [CNOT7_8], 133895197 [CNOT7_8], 133896109 [CNOT7_8], 133897322 [CNOT7_8], 133899000 [CNOT7_8], 133901803 [CNOT7_8], 133903994 [CNOT7_8], 133919993 [CNOT7_8], 133921021 [CNOT7_8], 133925297 [CNOT7_8], 133925889 [CNOT7_8], 133926200 [CNOT7_8]).

Genes:
* 133883198: DNA topoisomerase 2-associated protein PAT1 [K12617]
* 133884195: CCR4-NOT transcription complex subunit 7/8 [K12581]
* 133884633: DNA topoisomerase 2-associated protein PAT1 [K12617]
* 133884698: ATP-dependent 6-phosphofructokinase 6-like [K00850; EC 2.7.1.11]
* 133884703: U6 snRNA-associated Sm-like protein LSm5 [K12624]
* 133884750: chaperonin CPN60-like 2, mitochondrial [K04077; EC 5.6.1.7]
* 133884827: exosome complex component RRP41 [K11600]
* 133885062: U6 snRNA-associated Sm-like protein LSm8 [K12627]
* 133885251: CCR4-NOT transcription complex subunit 2 [K12605]
* 133885309: ATP-dependent 6-phosphofructokinase 6-like [K00850; EC 2.7.1.11]
* 133886231: uncharacterized protein LOC133886231 isoform X1 [K10643; EC 2.3.2.27]
* 133886503: CCR4-NOT transcription complex subunit 7/8 [K12581]
* 133886515: WD repeat-containing protein 61 [K12602]
* 133886613: exosome complex component RRP43 [K12586]
* 133886679: mRNA-decapping enzyme 1B [K12611; EC 3.-.-.-]
* 133887466: WD repeat-containing protein 61 [K12602]
* 133887669: exosome complex component RRP4 [K03679]
* 133887937: polyadenylate-binding protein [K13126]
* 133888054: DEAD-box ATP-dependent RNA helicase 6 [K12614; EC 5.6.2.7]
* 133888065: ruBisCO large subunit-binding protein subunit alpha, chloroplastic-like isoform X1 [K04077; EC 5.6.1.7]
* 133888125: CCR4-NOT transcription complex subunit 7/8 [K12581]
* 133888274: CCR4-NOT transcription complex subunit 9 [K12606]
* 133888452: ATP-dependent 6-phosphofructokinase 2-like [K00850; EC 2.7.1.11]
* 133888566: U6 snRNA-associated Sm-like protein LSm6 [K12625]
* 133888835: U6 snRNA-associated Sm-like protein LSm1 [K12620]
* 133889151: polyadenylate-binding protein [K13126]
* 133889734: U6 snRNA-associated Sm-like protein LSm7 [K12626]
* 133890099: probable polyribonucleotide nucleotidyltransferase 1, chloroplastic [K00962; EC 2.7.7.8]
* 133890392: exosome complex component MTR3 [K12587]
* 133890812: mRNA-decapping enzyme 1B [K12611; EC 3.-.-.-]
* 133891271: CCR4-NOT transcription complex subunit 7/8 [K12581]
* 133891304: molecular chaperone DnaK [K04043]
* 133892265: CCR4-NOT transcription complex subunit 7/8 [K12581]
* 133892342: exosome complex component MTR3 [K12587]
* 133892428: M-phase phosphoprotein 6, animal type [K12593]
* 133892804: uncharacterized protein LOC133892804 [K03654; EC 5.6.2.4]
* 133892849: CCR4-NOT transcription complex subunit 9 [K12606]
* 133893560: probable polyribonucleotide nucleotidyltransferase 1, chloroplastic [K00962; EC 2.7.7.8]
* 133893689: 5'-3' exoribonuclease 2 [K12619; EC 3.1.13.-]
* 133893813: U6 snRNA-associated Sm-like protein LSm4 [K12623]
* 133894458: U6 snRNA-associated Sm-like protein LSm3 [K12622]
* 133894740: exosome complex protein LRP1 [K12592]
* 133895194: CCR4-NOT transcription complex subunit 7/8 [K12581]
* 133895195: CCR4-NOT transcription complex subunit 7/8 [K12581]
* 133895197: CCR4-NOT transcription complex subunit 7/8 [K12581]
* 133895436: DExH-box ATP-dependent RNA helicase DExH3-like isoform X1 [K14442; EC 5.6.2.6]
* 133895801: U6 snRNA-associated Sm-like protein LSm2 [K12621]
* 133896108: poly(A)-specific ribonuclease PARN-like [K01148; EC 3.1.13.4]
* 133896109: CCR4-NOT transcription complex subunit 7/8 [K12581]
* 133896365: M-phase phosphoprotein 6, animal type [K12593]
* 133896567: ATP-dependent 6-phosphofructokinase 5, chloroplastic-like [K00850; EC 2.7.1.11]
* 133896726: enolase 1, chloroplastic-like [K01689; EC 4.2.1.11]
* 133896787: polyadenylate-binding protein [K13126]
* 133897103: ruBisCO large subunit-binding protein subunit alpha-like [K04077; EC 5.6.1.7]
* 133897176: molecular chaperone DnaK [K04043]
* 133897322: CCR4-NOT transcription complex subunit 7/8 [K12581]
* 133897837: polyadenylate-binding protein [K13126]
* 133897952: CCR4-NOT transcription complex subunit 10 [K12607]
* 133898432: ATP-dependent 6-phosphofructokinase 6-like [K00850; EC 2.7.1.11]
* 133899000: CCR4-NOT transcription complex subunit 7/8 [K12581]
* 133899531: exosome complex protein LRP1 [K12592]
* 133899767: U6 snRNA-associated Sm-like protein LSm2 [K12621]
* 133900111: uncharacterized protein LOC133900111 isoform X1 [K10643; EC 2.3.2.27]
* 133900113: DExH-box ATP-dependent RNA helicase DExH10 [K12598; EC 5.6.2.6]
* 133900443: mRNA-decapping enzyme 1B [K12611; EC 3.-.-.-]
* 133900678: molecular chaperone DnaK [K04043]
* 133900834: WD repeat-containing protein 61 [K12602]
* 133901345: polyadenylate-binding protein [K13126]
* 133901597: CCR4-NOT transcription complex subunit 10 [K12607]
* 133901679: enolase 1, chloroplastic-like [K01689; EC 4.2.1.11]
* 133901699: polyadenylate-binding protein [K13126]
* 133901803: CCR4-NOT transcription complex subunit 7/8 [K12581]
* 133902116: molecular chaperone DnaK [K04043]
* 133903043: molecular chaperone DnaK [K04043]
* 133903286: superkiller protein 3 [K12600]
* 133903288: carbon catabolite repressor protein 4 homolog 1-like isoform X1 [K12603; EC 3.1.13.4]
* 133903299: exosome complex exonuclease RRP6 [K12591; EC 3.1.13.-]
* 133903335: DExH-box ATP-dependent RNA helicase DExH9 [K12598; EC 5.6.2.6]
* 133903422: chaperonin CPN60-2, mitochondrial-like [K04077; EC 5.6.1.7]
* 133903473: DEAD-box ATP-dependent RNA helicase 12 [K12614; EC 5.6.2.7]
* 133903573: enolase 2 isoform X1 [K01689; EC 4.2.1.11]
* 133903692: CCR4-NOT transcription complex subunit 1 [K12604]
* 133903780: ATP-dependent 6-phosphofructokinase 5, chloroplastic-like isoform X1 [K00850; EC 2.7.1.11]
* 133903994: CCR4-NOT transcription complex subunit 7/8 [K12581]
* 133904257: exosome complex component RRP42 [K12589]
* 133904428: uncharacterized protein LOC133904428 [K10643; EC 2.3.2.27]
* 133905357: mRNA-decapping enzyme 1B [K12611; EC 3.-.-.-]
* 133905406: DExH-box ATP-dependent RNA helicase DExH3-like isoform X1 [K14442; EC 5.6.2.6]
* 133905908: uncharacterized protein LOC133905908 [K10643; EC 2.3.2.27]
* 133906737: mRNA-decapping enzyme 1B [K12611; EC 3.-.-.-]
* 133907010: molecular chaperone DnaK [K04043]
* 133907116: DEAD-box ATP-dependent RNA helicase 12-like [K12614; EC 5.6.2.7]
* 133907126: DExH-box ATP-dependent RNA helicase DExH1 isoform X1 [K14442; EC 5.6.2.6]
* 133907301: carbon catabolite repressor protein 4 homolog 1-like isoform X1 [K12603; EC 3.1.13.4]
* 133907405: enolase 2-like [K01689; EC 4.2.1.11]
* 133907485: chaperonin CPN60-1, mitochondrial isoform X1 [K04077; EC 5.6.1.7]
* 133907537: CCR4-NOT transcription complex subunit 1 [K12604]
* 133907573: ATP-dependent 6-phosphofructokinase 5, chloroplastic-like [K00850; EC 2.7.1.11]
* 133908406: exosome complex component RRP40 [K03681]
* 133908454: uncharacterized protein LOC133908454 [K03514; EC 2.7.7.19]
* 133908686: ATP-dependent 6-phosphofructokinase 6-like [K00850; EC 2.7.1.11]
* 133908831: DExH-box ATP-dependent RNA helicase DExH6-like [K14442; EC 5.6.2.6]
* 133908837: DNA topoisomerase 2-associated protein PAT1 [K12617]
* 133909211: U6 snRNA-associated Sm-like protein LSm4 [K12623]
* 133909284: 5'-3' exoribonuclease 2 [K12619; EC 3.1.13.-]
* 133910835: mRNA-decapping enzyme 1B [K12611; EC 3.-.-.-]
* 133911335: CCR4-NOT transcription complex subunit 1 [K12604]
* 133911496: exosome complex exonuclease DIS3/RRP44 [K12585; EC 3.1.13.-]
* 133911663: carbon catabolite repressor protein 4 homolog 1-like [K12603; EC 3.1.13.4]
* 133911831: ATP-dependent 6-phosphofructokinase 6-like [K00850; EC 2.7.1.11]
* 133912131: cytosolic enolase 3-like [K01689; EC 4.2.1.11]
* 133912377: CCR4-NOT complex subunit CAF16 [K12608]
* 133912968: CCR4-NOT transcription complex subunit 3 [K12580]
* 133913465: CCR4-NOT transcription complex subunit 9 [K12606]
* 133914768: polyadenylate-binding protein [K13126]
* 133914969: exosome complex component RRP46 [K12590]
* 133915054: mRNA-decapping enzyme 1B [K12611; EC 3.-.-.-]
* 133915449: DExH-box ATP-dependent RNA helicase DExH3 [K14442; EC 5.6.2.6]
* 133915783: CCR4-NOT transcription complex subunit 3 [K12580]
* 133916221: CCR4-NOT complex subunit CAF16 [K12608]
* 133916452: cytosolic enolase 3-like [K01689; EC 4.2.1.11]
* 133916851: carbon catabolite repressor protein 4 homolog 1-like [K12603; EC 3.1.13.4]
* 133916891: exosome complex exonuclease RRP6 [K12591; EC 3.1.13.-]
* 133916932: chaperonin CPN60-2, mitochondrial-like [K04077; EC 5.6.1.7]
* 133917000: exosome complex exonuclease DIS3/RRP44 [K12585; EC 3.1.13.-]
* 133917167: uncharacterized protein LOC133917167 isoform X1 [K03514; EC 2.7.7.19]
* 133917831: exosome complex component RRP40 [K03681]
* 133917918: U6 snRNA-associated Sm-like protein LSm1 [K12620]
* 133918174: ruBisCO large subunit-binding protein subunit beta, chloroplastic-like [K04077; EC 5.6.1.7]
* 133918400: DExH-box ATP-dependent RNA helicase DExH11 isoform X1 [K12599; EC 5.6.2.6]
* 133918818: DNA topoisomerase 2-associated protein PAT1 [K12617]
* 133918945: uncharacterized protein LOC133918945 [K10643; EC 2.3.2.27]
* 133919057: exosome complex component RRP45 [K03678]
* 133919328: polyribonucleotide nucleotidyltransferase 2, mitochondrial [K00962; EC 2.7.7.8]
* 133919406: DEAD-box ATP-dependent RNA helicase 8-like [K12614; EC 5.6.2.7]
* 133919697: enhancer of mRNA-decapping protein 4 [K12616]
* 133919936: CCR4-NOT transcription complex subunit 2 [K12605]
* 133919993: CCR4-NOT transcription complex subunit 7/8 [K12581]
* 133920010: ATP-dependent 6-phosphofructokinase 6-like [K00850; EC 2.7.1.11]
* 133920040: mRNA-decapping enzyme subunit 2 [K12613; EC 3.6.1.62]
* 133920935: exosome complex component CSL4 [K07573]
* 133920962: CCR4-NOT complex subunit CAF16 [K12608]
* 133921021: CCR4-NOT transcription complex subunit 7/8 [K12581]
* 133921069: CCR4-NOT transcription complex subunit 2 [K12605]
* 133921344: enhancer of mRNA-decapping protein 4 [K12616]
* 133921627: DNA topoisomerase 2-associated protein PAT1 [K12617]
* 133921675: DEAD-box ATP-dependent RNA helicase 8 [K12614; EC 5.6.2.7]
* 133921759: polyribonucleotide nucleotidyltransferase 2, mitochondrial-like [K00962; EC 2.7.7.8]
* 133922004: exosome complex component RRP45 [K03678]
* 133922257: DNA topoisomerase 2-associated protein PAT1 [K12617]
* 133923939: ruBisCO large subunit-binding protein subunit alpha, chloroplastic [K04077; EC 5.6.1.7]
* 133924097: U6 snRNA-associated Sm-like protein LSm6 [K12625]
* 133924289: ruBisCO large subunit-binding protein subunit beta, chloroplastic-like [K04077; EC 5.6.1.7]
* 133924298: U6 snRNA-associated Sm-like protein LSm1 [K12620]
* 133924386: poly(A)-specific ribonuclease PARN [K01148; EC 3.1.13.4]
* 133924396: ATP-dependent 6-phosphofructokinase 2-like [K00850; EC 2.7.1.11]
* 133924539: polyadenylate-binding protein [K13126]
* 133924599: exosome complex component RRP4 [K03679]
* 133924965: CCR4-NOT transcription complex subunit 9 [K12606]
* 133925074: U6 snRNA-associated Sm-like protein LSm7 [K12626]
* 133925141: U6 snRNA-associated Sm-like protein LSm3 [K12622]
* 133925153: U6 snRNA-associated Sm-like protein LSm3 [K12622]
* 133925297: CCR4-NOT transcription complex subunit 7/8 [K12581]
* 133925889: CCR4-NOT transcription complex subunit 7/8 [K12581]
* 133926114: ruBisCO large subunit-binding protein subunit beta, chloroplastic-like [K04077; EC 5.6.1.7]
* 133926200: CCR4-NOT transcription complex subunit 7/8 [K12581]
* 133926253: ATP-dependent 6-phosphofructokinase 7-like [K00850; EC 2.7.1.11]
* 133926468: molecular chaperone DnaK [K04043]
* 133927208: DNA topoisomerase 2-associated protein PAT1 [K12617]
* 133928583: ATP-dependent 6-phosphofructokinase 6-like [K00850; EC 2.7.1.11]
* 133928803: carbon catabolite repressor protein 4 homolog 4-like [K12603; EC 3.1.13.4]
* 133928804: U6 snRNA-associated Sm-like protein LSm5 [K12624]
* 133929101: CCR4-NOT transcription complex subunit 2 [K12605]
* 133929200: DNA topoisomerase 2-associated protein PAT1 [K12617]
* 133929262: ATP-dependent 6-phosphofructokinase 6-like [K00850; EC 2.7.1.11]
* 133929396: exosome complex component RRP41 [K11600]
* 133929560: U6 snRNA-associated Sm-like protein LSm8 [K12627]
* 133929638: molecular chaperone DnaK [K04043]
* 133930399: enhancer of mRNA-decapping protein 4 [K12616]
* 133930852: ATP-dependent 6-phosphofructokinase 7-like isoform X1 [K00850; EC 2.7.1.11]
* 133930904: enolase 1 [K01689; EC 4.2.1.11]
* 133930985: ruBisCO large subunit-binding protein subunit beta, chloroplastic [K04077; EC 5.6.1.7]

Name of this pathway: RNA degradation - Phragmites australis (common reed)
KEGG pathway paua03018
Class: Genetic Information Processing > Folding, sorting and degradation

The correct processing, quality control and turnover of cellular RNA molecules are critical to many aspects in the expression of genetic information. In eukaryotes, two major pathways of mRNA decay exist and both pathways are initiated by poly(A) shortening of the mRNA. In the 5' to 3' pathway, this is followed by decapping which then permits the 5' to 3' exonucleolytic degradation of transcripts. In the 3' to 5' pathway, the exosome, a large multisubunit complex, plays a key role. The exosome exists in archaeal cells, too. In bacteria, endoribonuclease E, a key enzyme involved in RNA decay and processing, organizes a protein complex called degradosome. RNase E or R interacts with the phosphate-dependent exoribonuclease polynucleotide phosphorylase, DEAD-box helicases, and additional factors in the RNA-degrading complex.

Related pathways:
* mRNA surveillance pathway
